# Protein biosynthesis > organelle machinery > plastidial ribosome > large ribosomal subunit proteome > component psRPL17

Organism: Allium sativum
Source: MapMan bin assignment (PLAZA 5.0)

Genes assigned to this bin (1):
- Asa7G03139

Identifier: 17.7.2.1.15
Parent bin: Protein biosynthesis > organelle machinery > plastidial ribosome > large ribosomal subunit proteome
